1,6-anhydro-N-acetylmuramate degradation in Billgrantia montanilacus

Class: Amino-sugar metabolism. Proteins placed by automatic annotation (unreviewed entries).

Member: anhydro-N-acetylmuramic acid kinase (EC 2.7.1.170). Genes: anmK (DU505_05365, A0A368U1C1)
  1,6-anhydro-N-acetyl-beta-muramate + ATP + H2O = N-acetyl-D-muramate 6-phosphate + ADP + H(+) [RHEA:24952]
